Organism: Paenibacillus etheri. Proteins placed by automatic annotation (unreviewed entries).

Member: molybdopterin molybdotransferase (EC 2.10.1.1). Genes: UQ64_13645 (A0A0W1AYT9), UQ64_09390 (A0A0W1B0G8)
  adenylyl-molybdopterin + molybdate = Mo-molybdopterin + AMP + H(+) [RHEA:35047]
Member: GTP 3',8-cyclase (EC 4.1.99.22). Genes: moaA (UQ64_27485, A0A0W1ARD8), moaA (UQ64_09395, A0A0W1B0E4)
  GTP + AH2 + S-adenosyl-L-methionine = (8S)-3',8-cyclo-7,8-dihydroguanosine 5'-triphosphate + 5'-deoxyadenosine + L-methionine + A + H(+) [RHEA:49576]
Member: cyclic pyranopterin monophosphate synthase (EC 4.6.1.17). Genes: moaC (UQ64_21530, A0A0W1AV83)
  (8S)-3',8-cyclo-7,8-dihydroguanosine 5'-triphosphate = cyclic pyranopterin phosphate + diphosphate [RHEA:49580]
Other members. Genes: UQ64_13090 (A0A0W1AYJ6)

Pathway: molybdopterin biosynthesis (cofactor biosynthesis) in Paenibacillus etheri.
